A KEGG organism pathway
Organism: Nelumbo nucifera (sacred lotus) (Eukaryotes > Plants > Eudicots > Lotus family)
Projected from a reference pathway through KEGG orthologs, so not all of it need apply to this organism.

Genes
  104600763: serine acetyltransferase 5-like [K00640; EC 2.3.1.30]
  104603749: serine acetyltransferase 2-like [K00640; EC 2.3.1.30]
  104604403: serine acetyltransferase 5-like [K00640; EC 2.3.1.30]
  104606605: serine acetyltransferase 1, chloroplastic [K00640; EC 2.3.1.30]

This pathway is Exopolysaccharide biosynthesis - Nelumbo nucifera (sacred lotus).
KEGG pathway nnu00543
Class: Metabolism > Glycan biosynthesis and metabolism
